Pathway: Cysteine and methionine metabolism - Mesoplasma florum W37
KEGG pathway mfw00270
Organism: Mesoplasma florum W37 (Prokaryotes > Bacteria > Mycoplasmatota > Mesoplasma)
The steps and any description are KEGG's general ones. This genome's genes are matched to them by orthology.
Class: Metabolism > Amino acid metabolism

Methionine degradation (module M00035, partly present):
(1) L-Methionine => S-Adenosyl-L-methionine. Orthophosphate + Diphosphate + S-Adenosyl-L-methionine <=> ATP + L-Methionine + H2O (R00177, EC 2.5.1.6). Catalysed by S-adenosylmethionine synthetase: mflW37_2460.
(2) S-Adenosyl-L-methionine => S-Adenosyl-L-homocysteine. S-Adenosyl-L-methionine + DNA cytosine <=> S-Adenosyl-L-homocysteine + 5-Methylcytosine in DNA (R04858, EC 2.1.1.37). Catalysed by DNA (cytosine-5)-methyltransferase 1: mflW37_3240, mflW37_3250, mflW37_3280.
(3) S-Adenosyl-L-homocysteine => L-Homocysteine. Reaction R00192. No gene is listed for this step.
(4) L-Serine + L-Homocysteine => L-Cystathionine. Reaction R01290. No gene is listed for this step.

Further reactions:
* 5'-Methylthioadenosine => 5-Methylthio-D-ribose. 5'-Methylthioadenosine + H2O <=> Adenine + 5-Methylthio-D-ribose (R01401, EC 3.2.2.9). Catalysed by adenosylhomocysteine nucleosidase: mflW37_3940.
* S-Adenosyl-L-homocysteine => S-Ribosyl-L-homocysteine. S-Adenosyl-L-homocysteine + H2O <=> S-Ribosyl-L-homocysteine + Adenine (R00194, EC 3.2.2.9). Catalysed by adenosylhomocysteine nucleosidase: mflW37_3940.
* Mercaptopyruvate => 3-Mercaptolactate. 3-Mercaptolactate + NAD+ <=> Mercaptopyruvate + NADH + H+ (R03104, EC 1.1.1.27). Catalysed by L-lactate dehydrogenase: mflW37_6420.
